Organism: Cupriavidus necator N-1, genome GCF_000219215.1 (Betaproteobacteria); 1 of 7 orthologous groups of one pathway present.

- NqrF, Na+-transporting NADH:ubiquinone oxidoreductase, subunit NqrF (COG2871; EC 7.2.1.1): CNE_RS20495 (WP_013952190.1, 355 aa)
Not found in this genome: NqrA (COG1726), NqrB (COG1805), NqrC (COG2869), NqrD (COG1347), NqrE (COG2209), NqrM (COG2991)

Pathway or system: Na+-translocating NADH dehydrogenase.
